Organism: Chondrus crispus
Source: MapMan bin assignment (Mercator4 X4, Ensembl Plants 39)

Genes assigned to this bin (1):
- CHC_T00010260001 (Vacuolar-type H+-ATPase, V1A subunit)

MapMan bin: Solute transport > primary active transport > V-type ATPase complex > peripheral V1 subcomplex > subunit A
Identifier: 24.1.1.2.1
Parent bin: Solute transport > primary active transport > V-type ATPase complex > peripheral V1 subcomplex
